Iron-sulfur cluster biosynthesis in Arcticibacter svalbardensis MN12-7

Class: Cofactor biosynthesis. Proteins placed by automatic annotation (unreviewed entries).

Member: cysteine desulfurase (EC 2.8.1.7). Genes: iscS (ADIARSV_2890, R9GPX8)
  (sulfur carrier)-H + L-cysteine = (sulfur carrier)-SH + L-alanine [RHEA:43892]
